EMBL GEMs Jannaschia pohangensis DSM 19073: Polyprenyl Metabolism
Organism: Jannaschia pohangensis DSM 19073
5 reactions and 2 genes.
The model file names no subsystems; reactions are grouped by the subsystem or pathway that their identifiers have in BiGG, VMH, KEGG or MetaCyc, so a group may be only a fragment of its pathway.

1. DCPDPS
   Farnesyl diphosphate + 7 Isopentenyl diphosphate -> 7 Diphosphate + (E,E,E,E,E,E,E,Z,Z) Decaprenyl diphosphate  (cytosol)

2. UDPDPS2
   Isopentenyl diphosphate + (E,E,E,E,E,E,E,Z,Z) Decaprenyl diphosphate -> Diphosphate + Undecaprenyl diphosphate  (cytosol)
   Genes: WP_092776498.1

3. Decaprenyl synthase (DPPS), EC 2.5.1.91
   Farnesyl diphosphate + 7 Isopentenyl diphosphate -> 7 Diphosphate + All trans Decaprenyl diphosphate  (cytosol)
   Genes: WP_092776498.1

4. Undecaprenyl-diphosphate synthase (UDPDPS)
   Isopentenyl diphosphate + All trans Decaprenyl diphosphate -> Diphosphate + Undecaprenyl diphosphate  (cytosol)
   Genes: WP_092776498.1

5. 2C-methyl-D-erythritol 2,4 cyclodiphosphate dehydratase (MECDPDH)
   2-C-methyl-D-erythritol 2,4-cyclodiphosphate + H+ -> 1-hydroxy-2-methyl-2-(E)-butenyl 4-diphosphate + H2O  (cytosol)
   Genes: WP_092783218.1

Genes: WP_092776498.1, WP_092783218.1